Glycogen biosynthesis in Glossina palpalis gambiensis

Class: Glycan biosynthesis. Proteins placed by automatic annotation (unreviewed entries).

Member: glycogen(starch) synthase (EC 2.4.1.11). Genes: GPPI008318 (A0A1B0ATU6)
  [(1->4)-alpha-D-glucosyl](n) + UDP-alpha-D-glucose = [(1->4)-alpha-D-glucosyl](n+1) + UDP + H(+) [RHEA:18549]
Member: UTP--glucose-1-phosphate uridylyltransferase (EC 2.7.7.9). Genes: GPPI043659 (A0A1B0BXQ9)
  alpha-D-glucose 1-phosphate + UTP + H(+) = UDP-alpha-D-glucose + diphosphate [RHEA:19889]
